Mismatch repair - Apostichopus japonicus (Japanese sea cucumber)
KEGG pathway ajj03430
Organism: Apostichopus japonicus (Japanese sea cucumber) (Eukaryotes > Animals > other Deuterostomes > Echinoderms)
Genes are placed on KEGG's reference pathway by orthology. The organism may not use every step.
Only part of this genome's gene assignments is listed here.
Class: Genetic Information Processing > Replication and repair

[Genes]
* 139969773: DNA polymerase delta catalytic subunit-like [K02327; EC 2.7.7.7]
* 139960124: DNA polymerase delta subunit 2 [K02328]
* 139967618: single-strand DNA-binding protein [K03111]
* 139975251: DNA polymerase delta subunit 3 [K03504]
* 139981133: DNA polymerase delta subunit 4 [K03505]
* 139968855: proliferating cell nuclear antigen [K04802]
* 139981576: replication factor A1 [K07466]
* 139962513: DNA mismatch repair protein MLH1 [K08734]
* 139962679: DNA mismatch repair protein MSH2 [K08735]
* 139978306: DNA mismatch repair protein MSH3 [K08736]
* 139984203: DNA mismatch repair protein MSH6 [K08737]
* 139972922: replication factor A2 [K10739]
* 139958886: replication factor A3 [K10740]
* 139964805: exonuclease 1 [K10746; EC 3.1.-.-]
* 139960639: DNA ligase 1-like [K10747; EC 6.5.1.1, 6.5.1.6, 6.5.1.7]
* 139984611: replication factor C subunit 1 [K10754]
* 139975330: replication factor C subunit 4-like [K10755]
* 139959897: DNA mismatch repair protein PMS2 [K10858]
